Protein modification > phosphorylation > TKL protein kinase superfamily > LRR-X protein kinase families > protein kinase (LRR-Xc)
Zea mays, MapMan bin assignment (PLAZA 5.0)

Identifier: 18.4.1.10.3
Parent bin: Protein modification > phosphorylation > TKL protein kinase superfamily > LRR-X protein kinase families

Genes assigned to this bin (3):
- LOC100280191 (uncharacterized LOC100280191)
- LOC100304354 (uncharacterized LOC100304354)
- LOC103640855 (LRR receptor-like serine/threonine-protein kinase GSO2)
